RNA polymerase - Aromatoleum aromaticum
KEGG pathway eba03020
Organism: Aromatoleum aromaticum (Prokaryotes > Bacteria > Betaproteobacteria > Aromatoleum)
Derived from the reference map by orthology, which does not show that the pathway is active here.
Class: Genetic Information Processing > Transcription

Genes:
  rpoB (ebA3818): DNA-directed RNA polymerase, beta chain [K03043; EC 2.7.7.6]
  rpoC (ebA3819): DNA-directed RNA polymerase, beta' chain [K03046; EC 2.7.7.6]
  rpoA (ebA3853): DNA-directed RNA polymerase (alpha subunit) [K03040; EC 2.7.7.6]
  rpoZ (ebA3495): DNA-directed RNA polymerase omega chain [K03060; EC 2.7.7.6]
